Organism: Triticum aestivum
Source: MapMan bin assignment (PLAZA 5.0)

Genes assigned to this bin (3):
- LOC123150007 (SUPPRESSOR OF GAMMA RESPONSE 1)
- LOC123161247 (SUPPRESSOR OF GAMMA RESPONSE 1)
- LOC123167587 (SUPPRESSOR OF GAMMA RESPONSE 1)

MapMan bin: DNA damage response > DNA damage sensing and signalling > DNA damage response regulator (SOG1)
Identifier: 14.1.2
Parent bin: DNA damage response > DNA damage sensing and signalling
